Flowering under drought stress

Organism: Phaseolus vulgaris
Source: Plant Reactome R-PVU-9928785

Inferred computationally, by protein orthology, from the curated rice pathway; names of forms and residue numbers follow that pathway's proteins.

Part of: Responses to stimuli: abiotic stimuli and stresses
Sub-pathways:
- Severe drought
- Mild drought

Genes (sub-pathways included) (15): ABF2, ATC, LOC137808740, LOC137811796, LOC137814240, LOC137814563, LOC137820243, LOC137823361, LOC137823445, LOC137828290, LOC137829758, LOC137830331, LOC137831941, PHAVU_004G046600g, TOC1